Thiamine diphosphate biosynthesis in Billgrantia endophytica

Class: Cofactor biosynthesis. Proteins placed by automatic annotation (unreviewed entries).

Sub-pathway: thiamine phosphate from 4-amino-2-methyl-5-diphosphomethylpyrimidine and 4-methyl-5-(2-phosphoethyl)-thiazole
Step 1 of 1: thiamine phosphate synthase (EC 2.5.1.3). Genes: thiE (C1H69_02130, A0A2N7UAB5)
  4-methyl-5-(2-phosphooxyethyl)-thiazole + 4-amino-2-methyl-5-(diphosphooxymethyl)pyrimidine + H(+) = thiamine phosphate + diphosphate [RHEA:22328]
  2-[(2R,5Z)-2-carboxy-4-methylthiazol-5(2H)-ylidene]ethyl phosphate + 4-amino-2-methyl-5-(diphosphooxymethyl)pyrimidine + 2 H(+) = thiamine phosphate + CO2 + diphosphate [RHEA:47844]
  2-(2-carboxy-4-methylthiazol-5-yl)ethyl phosphate + 4-amino-2-methyl-5-(diphosphooxymethyl)pyrimidine + 2 H(+) = thiamine phosphate + CO2 + diphosphate [RHEA:47848]

Sub-pathway: thiamine diphosphate from thiamine phosphate
Step 1 of 1: thiamine-phosphate kinase (EC 2.7.4.16). Genes: thiL (C1H69_17625, A0A2N7TYY8)
  thiamine phosphate + ATP = thiamine diphosphate + ADP [RHEA:15913]

Not placed at a step:
Member: tRNA uracil 4-sulfurtransferase (EC 2.8.1.4). Genes: thiI (C1H69_19280, A0A2N7TXP8)
  [ThiI sulfur-carrier protein]-S-sulfanyl-L-cysteine + a uridine in tRNA + 2 reduced [2Fe-2S]-[ferredoxin] + ATP + H(+) = [ThiI sulfur-carrier protein]-L-cysteine + a 4-thiouridine in tRNA + 2 oxidized [2Fe-2S]-[ferredoxin] + AMP + diphosphate [RHEA:24176]
  [ThiS sulfur-carrier protein]-C-terminal Gly-Gly-AMP + S-sulfanyl-L-cysteinyl-[cysteine desulfurase] + AH2 = [ThiS sulfur-carrier protein]-C-terminal-Gly-aminoethanethioate + L-cysteinyl-[cysteine desulfurase] + A + AMP + 2 H(+) [RHEA:43340]
Member: phosphomethylpyrimidine synthase (EC 4.1.99.17). Genes: thiC (C1H69_01255, A0A2N7UBQ2)
  5-amino-1-(5-phospho-beta-D-ribosyl)imidazole + S-adenosyl-L-methionine = 4-amino-2-methyl-5-(phosphooxymethyl)pyrimidine + CO + 5'-deoxyadenosine + formate + L-methionine + 3 H(+) [RHEA:24840]
Member: thiazole synthase (EC 2.8.1.10). Genes: thiG (C1H69_08665, A0A2N7U5J3)
  [ThiS sulfur-carrier protein]-C-terminal-Gly-aminoethanethioate + 2-iminoacetate + 1-deoxy-D-xylulose 5-phosphate = [ThiS sulfur-carrier protein]-C-terminal Gly-Gly + 2-[(2R,5Z)-2-carboxy-4-methylthiazol-5(2H)-ylidene]ethyl phosphate + 2 H2O + H(+) [RHEA:26297]
Member: aminopyrimidine aminohydrolase (EC 3.5.99.2). Genes: tenA (C1H69_01260, A0A2N7UBK6)
  4-amino-5-aminomethyl-2-methylpyrimidine + H2O = 4-amino-5-hydroxymethyl-2-methylpyrimidine + NH4(+) [RHEA:31799]
  thiamine + H2O = 5-(2-hydroxyethyl)-4-methylthiazole + 4-amino-5-hydroxymethyl-2-methylpyrimidine + H(+) [RHEA:17509]
Other members. Genes: thiD (C1H69_22550, A0A2N7TUZ2), thiO (C1H69_20915, A0A2N7TWB0)
